Glycine cleavage in Cycloclasticus zancles 78-ME

Genome GCF_000442595.1 (Gammaproteobacteria); 5 of 5 orthologous groups present.

- GcvP1, Glycine cleavage system protein P (pyridoxal-binding), N-terminal domain (COG0403; EC 1.4.4.2): CYCME_RS02375 (WP_020932036.1, 454 aa)
  N(6)-[(R)-lipoyl]-L-lysyl-[glycine-cleavage complex H protein] + glycine + H(+) = N(6)-[(R)-S(8)-aminomethyldihydrolipoyl]-L-lysyl-[glycine-cleavage complex H protein] + CO2
- GcvP2, Glycine cleavage system protein P (pyridoxal-binding), C-terminal domain (COG1003; EC 1.4.4.2): CYCME_RS02385 (WP_020932037.1, 484 aa)
  N(6)-[(R)-lipoyl]-L-lysyl-[glycine-cleavage complex H protein] + glycine + H(+) = N(6)-[(R)-S(8)-aminomethyldihydrolipoyl]-L-lysyl-[glycine-cleavage complex H protein] + CO2
- GcvT, Glycine cleavage system protein T (aminomethyltransferase) (COG0404; EC 2.1.2.10): CYCME_RS02365 (WP_020932035.1, 363 aa)
  N(6)-[(R)-S(8)-aminomethyldihydrolipoyl]-L-lysyl-[protein] + (6S)-5,6,7,8-tetrahydrofolate = N(6)-[(R)-dihydrolipoyl]-L-lysyl-[protein] + (6R)-5,10-methylene-5,6,7,8-tetrahydrofolate + NH4(+)
- GcvH, Glycine cleavage system protein H (lipoate-binding) (COG0509): CYCME_RS02370 (WP_016390493.1, 129 aa)
- Lpd, Dihydrolipoyl dehydrogenase (COG1249; EC 1.8.1.4): CYCME_RS01045 (WP_020931869.1, 482 aa), CYCME_RS02615 (WP_020932065.1, 580 aa), CYCME_RS05125 (WP_015006228.1, 477 aa), CYCME_RS05300 (WP_020932342.1, 449 aa), CYCME_RS07255 (WP_015005911.1, 470 aa), CYCME_RS07730 (WP_020932695.1, 713 aa)
  N(6)-[(R)-dihydrolipoyl]-L-lysyl-[protein] + NAD(+) = N(6)-[(R)-lipoyl]-L-lysyl-[protein] + NADH + H(+)
